Glycine, serine and threonine metabolism in Marinobacterium stanieri DSM 7027
Subsystem of EMBL GEMs Marinobacterium stanieri DSM 7027, a genome-scale metabolic model of Marinobacterium stanieri DSM 7027. It holds 3 reactions and 3 genes.
The model file names no subsystems; reactions are grouped by the subsystem or pathway that their identifiers have in BiGG, VMH, KEGG or MetaCyc, so a group may be only a fragment of its pathway.

1. Betaine-aldehyde dehydrogenase, EC 1.2.1.8
   Betaine aldehyde + H2O + NAD+ => Glycine betaine + 2 H+ + NADH  (cytosol)
   Genes: WP_076459934.1 or WP_076463123.1

2. Dihydrolipoamide dehydrogenase
   NAD+ + Dihydrolipoyl carrier protein LarG => H+ + NADH + Lipoyl carrier protein LarG  (cytosol)

3. SER AL, EC 4.3.1.19
   L-Serine => H+ + Pyruvate + Ammonia  (cytosol)
   Genes: WP_076465017.1